Valine, leucine and isoleucine biosynthesis - Bradyrhizobium ottawaense
KEGG pathway bot00290
Organism: Bradyrhizobium ottawaense (Prokaryotes > Bacteria > Alphaproteobacteria > Bradyrhizobium)
Projected from a reference pathway through KEGG orthologs, so not all of it need apply to this organism.
Class: Metabolism > Amino acid metabolism

Valine/isoleucine biosynthesis, pyruvate => valine / 2-oxobutanoate => isoleucine (module M00019, complete in this genome):
1. Pyruvate => (S)-2-Acetolactate. (S)-2-Acetolactate + CO2 <=> 2 Pyruvate (R00226, EC 2.2.1.6). Catalysed by acetolactate synthase I/II/III large subunit: CIT37_18955, CIT37_20625, CIT37_22075, CIT37_33960, CIT37_35610, CIT37_38765; acetolactate synthase I/III small subunit: ilvN (CIT37_22080).
2. (S)-2-Acetolactate <=> 3-Hydroxy-3-methyl-2-oxobutanoic acid (R05071, EC 1.1.1.86). Catalysed by ketol-acid reductoisomerase: ilvC (CIT37_22100).
3. 3-Hydroxy-3-methyl-2-oxobutanoic acid <=> (R)-2,3-Dihydroxy-3-methylbutanoate. (R)-2,3-Dihydroxy-3-methylbutanoate + NADP+ <=> 3-Hydroxy-3-methyl-2-oxobutanoic acid + NADPH + H+ (R04440, EC 1.1.1.86). Catalysed by ketol-acid reductoisomerase: ilvC.
  Alternative to steps 2-3: (S)-2-Acetolactate => (R)-2,3-Dihydroxy-3-methylbutanoate. (R)-2,3-Dihydroxy-3-methylbutanoate + NADP+ <=> (S)-2-Acetolactate + NADPH + H+ (R04439, EC 1.1.1.86). Catalysed by ketol-acid reductoisomerase: ilvC.
4. (R)-2,3-Dihydroxy-3-methylbutanoate => 3-Methyl-2-oxobutanoic acid. (R)-2,3-Dihydroxy-3-methylbutanoate <=> 3-Methyl-2-oxobutanoic acid + H2O (R04441, EC 4.2.1.9). Catalysed by dihydroxy-acid dehydratase: ilvD (CIT37_23820), ilvD (CIT37_30365), ilvD (CIT37_31200).
5. 3-Methyl-2-oxobutanoic acid => L-Valine. L-Valine + 2-Oxoglutarate <=> 3-Methyl-2-oxobutanoic acid + L-Glutamate (R01214, EC 2.6.1.42). Catalysed by branched-chain amino acid aminotransferase: CIT37_13575, CIT37_17900.
6. New starting compound: 2-Oxobutanoate => (S)-2-Aceto-2-hydroxybutanoate. Pyruvate + 2-Oxobutanoate <=> (S)-2-Aceto-2-hydroxybutanoate + CO2 (R08648, EC 2.2.1.6). Catalysed by acetolactate synthase I/II/III large subunit: CIT37_18955, CIT37_20625, CIT37_22075, CIT37_33960, CIT37_35610, CIT37_38765; acetolactate synthase I/III small subunit: ilvN.
7. (S)-2-Aceto-2-hydroxybutanoate <=> (R)-3-Hydroxy-3-methyl-2-oxopentanoate (R05069, EC 1.1.1.86). Catalysed by ketol-acid reductoisomerase: ilvC.
8. (R)-3-Hydroxy-3-methyl-2-oxopentanoate <=> (R)-2,3-Dihydroxy-3-methylpentanoate. (R)-2,3-Dihydroxy-3-methylpentanoate + NADP+ <=> (R)-3-Hydroxy-3-methyl-2-oxopentanoate + NADPH + H+ (R05068, EC 1.1.1.86). Catalysed by ketol-acid reductoisomerase: ilvC.
9. (R)-2,3-Dihydroxy-3-methylpentanoate => (S)-3-Methyl-2-oxopentanoic acid. (R)-2,3-Dihydroxy-3-methylpentanoate <=> (S)-3-Methyl-2-oxopentanoic acid + H2O (R05070, EC 4.2.1.9). Catalysed by dihydroxy-acid dehydratase: ilvD.
10. (S)-3-Methyl-2-oxopentanoic acid => L-Isoleucine. L-Isoleucine + 2-Oxoglutarate <=> (S)-3-Methyl-2-oxopentanoic acid + L-Glutamate (R02199, EC 2.6.1.42). Catalysed by branched-chain amino acid aminotransferase: CIT37_13575, CIT37_17900.

Leucine biosynthesis, 2-oxoisovalerate => 2-oxoisocaproate (module M00432, complete in this genome):
1. 3-Methyl-2-oxobutanoic acid + Acetyl-CoA => alpha-Isopropylmalate. alpha-Isopropylmalate + CoA <=> Acetyl-CoA + 3-Methyl-2-oxobutanoic acid + H2O (R01213, EC 2.3.3.13). Catalysed by 2-isopropylmalate synthase: CIT37_22375, cimA (CIT37_34970).
2. alpha-Isopropylmalate <=> (2R,3S)-3-Isopropylmalate. alpha-Isopropylmalate <=> 2-Isopropylmaleate + H2O (R03968, EC 4.2.1.33). Catalysed by 3-isopropylmalate/(R)-2-methylmalate dehydratase large subunit: leuC (CIT37_12010); 3-isopropylmalate/(R)-2-methylmalate dehydratase small subunit: leuD (CIT37_11975). Then: (2R,3S)-3-Isopropylmalate <=> 2-Isopropylmaleate + H2O (R04001, EC 4.2.1.33). Catalysed by 3-isopropylmalate/(R)-2-methylmalate dehydratase large subunit: leuC; 3-isopropylmalate/(R)-2-methylmalate dehydratase small subunit: leuD.
3. (2R,3S)-3-Isopropylmalate => 4-Methyl-2-oxopentanoate. (2R,3S)-3-Isopropylmalate + NAD+ <=> (2S)-2-Isopropyl-3-oxosuccinate + NADH + H+ (R04426, EC 1.1.1.85). Catalysed by 3-isopropylmalate dehydrogenase: leuB (CIT37_11925), CIT37_39675, CIT37_39905. Then: 4-Methyl-2-oxopentanoate + CO2 <=> (2S)-2-Isopropyl-3-oxosuccinate (R01652). Non-enzymatic.

Isoleucine biosynthesis, pyruvate => 2-oxobutanoate (module M00535, partly present):
1. Pyruvate => (R)-2-Methylmalate. Reaction R07399. No gene is listed for this step.
2. (R)-2-Methylmalate => 2-Methylmaleate. (R)-2-Methylmalate <=> 2-Methylmaleate + H2O (R03896, EC 4.2.1.35). Catalysed by 3-isopropylmalate/(R)-2-methylmalate dehydratase large subunit: leuC; 3-isopropylmalate/(R)-2-methylmalate dehydratase small subunit: leuD.
3. 2-Methylmaleate => D-erythro-3-Methylmalate. 2-Methylmaleate + H2O <=> D-erythro-3-Methylmalate (R03898, EC 4.2.1.35). Catalysed by 3-isopropylmalate/(R)-2-methylmalate dehydratase large subunit: leuC; 3-isopropylmalate/(R)-2-methylmalate dehydratase small subunit: leuD.
4. D-erythro-3-Methylmalate => 2-Oxobutanoate. 2-Oxobutanoate + CO2 + NADH + H+ <=> D-erythro-3-Methylmalate + NAD+ (R00994, EC 1.1.1.85). Catalysed by 3-isopropylmalate dehydrogenase: leuB, CIT37_39675, CIT37_39905.

Further reactions:
  L-Threonine => 2-Oxobutanoate. L-Threonine <=> 2-Oxobutanoate + Ammonia (R00996, EC 4.3.1.19). Catalysed by threonine dehydratase: CIT37_24790, CIT37_30500.
  L-Leucine <=> 4-Methyl-2-oxopentanoate. L-Leucine + 2-Oxoglutarate <=> 4-Methyl-2-oxopentanoate + L-Glutamate (R01090, EC 2.6.1.42). Catalysed by branched-chain amino acid aminotransferase: CIT37_13575, CIT37_17900.

Compounds on the reference map, across all species:
Pyruvate; Acetyl-CoA; 2-Oxobutanoate; L-Leucine; 3-Methyl-2-oxobutanoic acid; L-Valine; L-Threonine; 4-Methyl-2-oxopentanoate; L-Isoleucine; (S)-3-Methyl-2-oxopentanoic acid; 2-Methylmaleate; alpha-Isopropylmalate; (R)-2-Methylmalate; 2-Isopropylmaleate; 3-Hydroxy-3-methyl-2-oxobutanoic acid; (2S)-2-Isopropyl-3-oxosuccinate; (R)-2,3-Dihydroxy-3-methylbutanoate; (2R,3S)-3-Isopropylmalate; (S)-2-Aceto-2-hydroxybutanoate; (R)-2,3-Dihydroxy-3-methylpentanoate; (S)-2-Acetolactate; D-erythro-3-Methylmalate; (R)-3-Hydroxy-3-methyl-2-oxopentanoate

Modules complete in this genome:
  Valine/isoleucine biosynthesis, pyruvate => valine / 2-oxobutanoate => isoleucine (M00019)
  Isoleucine biosynthesis, threonine => 2-oxobutanoate => isoleucine (M00570)
  Leucine biosynthesis, 2-oxoisovalerate => 2-oxoisocaproate (M00432)

Related pathways:
  Glycine, serine and threonine metabolism; Valine, leucine and isoleucine degradation; Pyruvate metabolism
